L-methionine biosynthesis via salvage pathway in Terfezia boudieri ATCC MYA-4762

Class: Amino-acid biosynthesis. Proteins placed by automatic annotation (unreviewed entries).

Sub-pathway: S-methyl-5-thio-alpha-D-ribose 1-phosphate from S-methyl-5'-thioadenosine (phosphorylase route)
Step 1 of 1: S-methyl-5'-thioadenosine phosphorylase (EC 2.4.2.28). Genes: L211DRAFT_859261 (A0A3N4LAM5)
  S-methyl-5'-thioadenosine + phosphate = 5-(methylsulfanyl)-alpha-D-ribose 1-phosphate + adenine [RHEA:11852]

Sub-pathway: L-methionine from S-methyl-5-thio-alpha-D-ribose 1-phosphate
Step 1 of 6: S-methyl-5-thioribose-1-phosphate isomerase (EC 5.3.1.23). Genes: MRI1 (L211DRAFT_242197, A0A3N4M111)
  5-(methylsulfanyl)-alpha-D-ribose 1-phosphate = 5-(methylsulfanyl)-D-ribulose 1-phosphate [RHEA:19989]
Step 2 of 6: methylthioribulose 1-phosphate dehydratase (EC 4.2.1.109). Genes: MDE1 (L211DRAFT_834824, A0A3N4MCS3)
  5-(methylsulfanyl)-D-ribulose 1-phosphate = 5-methylsulfanyl-2,3-dioxopentyl phosphate + H2O [RHEA:15549]
Step 5 of 6: acireductone dioxygenase (Ni(2+)-requiring) (EC 1.13.11.53); acireductone dioxygenase (Fe(2+)-requiring) (EC 1.13.11.54). Genes: ADI1 (L211DRAFT_724631, A0A3N4LAM7)
  1,2-dihydroxy-5-(methylsulfanyl)pent-1-en-3-one + O2 = 3-(methylsulfanyl)propanoate + CO + formate + 2 H(+) [RHEA:14161]
  1,2-dihydroxy-5-(methylsulfanyl)pent-1-en-3-one + O2 = 4-methylsulfanyl-2-oxobutanoate + formate + 2 H(+) [RHEA:24504]
